Pathway: Hedgehog signaling pathway - fly - Marmota marmota marmota (Alpine marmot)
KEGG pathway mmma04341
Organism: Marmota marmota marmota (Alpine marmot) (Eukaryotes > Animals > Mammals > Rodents)
Genes are placed on KEGG's reference pathway by orthology. The organism may not use every step.
Class: Environmental Information Processing > Signal transduction

## Interactions and regulation (reference wiring, genes placed by orthology)
Key: -> activation, -| inhibition, => induced expression, =| repressed expression, --- binding, -+- dissociation, ..> indirect effect, -/- lost interaction, ... state change.
Ptch1 -| Smo
Smurf2/107155878 [SMURF] -> Ptch1
Stk36 -| Sufu
Grk4/Grk6/Grk5 -> Smo (phosphorylation)
Prkaca/Prkacb/107135580 [PKA] -> Smo (phosphorylation)
Csnk1a1 group (Csnk1a1, Csnk1g1, Csnk1g3, Csnk1g2, Csnk1e, 107142608 [CSNK1A]) -> Smo (phosphorylation)

## Genes
Gsk3b (107136282): glycogen synthase kinase-3 beta isoform X1 [K03083; EC 2.7.11.26]
107138192: S-phase kinase-associated protein 1-like isoform X2 [K03094]
Skp1 (107148129): S-phase kinase-associated protein 1 isoform X2 [K03094]
Cul1 (107148972): cullin-1 [K03347]
Fbxw11 (107148033): F-box and WD-40 domain protein 1/11 [K03362]
Btrc (107149817): F-box and WD-40 domain protein 1/11 [K03362]
Rbx1 (107155854): E3 ubiquitin-protein ligase RBX1 isoform X1 [K03868; EC 2.3.2.32]
Cul3 (107138748): cullin 3 [K03869]
107135580: cAMP-dependent protein kinase catalytic subunit beta [K04345; EC 2.7.11.11]
Prkaca (107144974): cAMP-dependent protein kinase catalytic subunit alpha [K04345; EC 2.7.11.11]
Prkacb (107158295): cAMP-dependent protein kinase catalytic subunit beta isoform X1 [K04345; EC 2.7.11.11]
Bmp4 (107138284): bone morphogenetic protein 4 isoform X1 [K04662]
107155878: E3 ubiquitin-protein ligase SMURF1 isoform X2 [K04678; EC 2.3.2.26]
Smurf2 (107158303): E3 ubiquitin-protein ligase SMURF2 isoform X1 [K04678; EC 2.3.2.26]
Ptch1 (107157623): protein patched homolog 1 [K06225]
Smo (107149063): LOW QUALITY PROTEIN: smoothened homolog [K06226]
Stk36 (107138702): serine/threonine-protein kinase 36 isoform X2 [K06228; EC 2.7.11.1]
Sufu (107149839): suppressor of fused homolog isoform X1 [K06229]
Grk4 (107138899): G protein-coupled receptor kinase 4 isoform X1 [K08291; EC 2.7.11.16]
Grk6 (107144726): G protein-coupled receptor kinase 6 isoform X5 [K08291; EC 2.7.11.16]
Grk5 (107152823): G protein-coupled receptor kinase 5 isoform X1 [K08291; EC 2.7.11.16]
Csnk1a1 (107142599): casein kinase I isoform X4 [K08957; EC 2.7.11.1]
107142608: casein kinase I-like [K08957; EC 2.7.11.1]
Csnk1g1 (107138026): LOW QUALITY PROTEIN: casein kinase I [K08958; EC 2.7.11.1]
Csnk1g3 (107143062): casein kinase I isoform X1 [K08958; EC 2.7.11.1]
Csnk1g2 (107157413): casein kinase I [K08958; EC 2.7.11.1]
Csnk1e (107139865): casein kinase I isoform X1 [K08960; EC 2.7.11.1]
En2 (107156281): homeobox protein engrailed [K09319]
Hhat (107140308): protein-cysteine N-palmitoyltransferase HHAT [K24678; EC 2.3.1.-]
Disp1 (107140521): protein dispatched 1 [K24680]
